Tyrosine metabolism - Kaistella daneshvariae
KEGG pathway kda00350
Organism: Kaistella daneshvariae (Prokaryotes > Bacteria > Bacteroidota > Kaistella)
Derived from the reference map by orthology, which does not show that the pathway is active here.
Only part of this genome's gene assignments is listed here.
Class: Metabolism > Amino acid metabolism

## Tyrosine degradation, tyrosine => homogentisate (module M00044, partly present)
(1) L-Tyrosine <=> 3-(4-Hydroxyphenyl)pyruvate. L-Tyrosine + 2-Oxoglutarate <=> 3-(4-Hydroxyphenyl)pyruvate + L-Glutamate (R00734, EC 2.6.1.1, 2.6.1.9). Catalysed by aspartate aminotransferase: EIB71_06815, EIB71_09880, EIB71_10165; histidinol-phosphate aminotransferase: hisC (EIB71_00355).
(2) 3-(4-Hydroxyphenyl)pyruvate => Homogentisate. 3-(4-Hydroxyphenyl)pyruvate + Oxygen <=> Homogentisate + CO2 (R02521, EC 1.13.11.27). Catalysed by 4-hydroxyphenylpyruvate dioxygenase: hppD (EIB71_01630).
(3) Homogentisate => 4-Maleylacetoacetate. Homogentisate + Oxygen <=> 4-Maleylacetoacetate (R02519, EC 1.13.11.5). Catalysed by homogentisate 1,2-dioxygenase: EIB71_01610.
(4) 4-Maleylacetoacetate => 4-Fumarylacetoacetate. Reaction R03181.
(5) 4-Fumarylacetoacetate => Acetoacetate + Fumarate. Acetoacetate + Fumarate <=> 4-Fumarylacetoacetate + H2O (R01364, EC 3.7.1.2). Catalysed by fumarylacetoacetase: fahA (EIB71_01640).

## Further reactions
  3,4-Dihydroxy-L-phenylalanine => Dopamine. 3,4-Dihydroxy-L-phenylalanine <=> Dopamine + CO2 (R02080, EC 4.1.1.28). Catalysed by aromatic-L-amino-acid/L-tryptophan decarboxylase: EIB71_00830.
  L-Tyrosine <=> Phenol. L-Tyrosine + H2O <=> Phenol + Pyruvate + Ammonia (R00728, EC 4.1.99.2). Catalysed by tyrosine phenol-lyase: EIB71_04020.
  L-Tyrosine => Tyramine. L-Tyrosine <=> Tyramine + CO2 (R00736, EC 4.1.1.28). Catalysed by aromatic-L-amino-acid/L-tryptophan decarboxylase: EIB71_00830.
  2,4-Dihydroxyhept-2-enedioate => Succinate semialdehyde. Succinate semialdehyde + Pyruvate <=> 2,4-Dihydroxyhept-2-enedioate (R01647, EC 4.1.2.52). Catalysed by 4-hydroxy-2-oxoheptanedioate aldolase: EIB71_10900.
  Succinate semialdehyde => Succinate. Succinate semialdehyde + NAD+ + H2O <=> Succinate + NADH + H+ (R00713, EC 1.2.1.16). Catalysed by succinate-semialdehyde dehydrogenase / glutarate-semialdehyde dehydrogenase: EIB71_07375.
  Succinate semialdehyde => Succinate. Succinate semialdehyde + NADP+ + H2O <=> Succinate + NADPH + H+ (R00714, EC 1.2.1.16, 1.2.1.79). Catalysed by succinate-semialdehyde dehydrogenase / glutarate-semialdehyde dehydrogenase: EIB71_07375.
